Organism: Halobaculum magnesiiphilum NBRC 109044, genome GCF_019823105.1 (Euryarchaeota); 5 of 9 orthologous groups of one pathway present.

- FolE2, GTP cyclohydrolase II (COG1469; EC 3.5.4.16): K6T50_RS14990 (WP_222607367.1, 308 aa)
- NIF3, GTP cyclohydrolase II (COG0327; EC 3.5.4.16): K6T50_RS01705 (WP_222607724.1, 279 aa), K6T50_RS07025 (WP_222608677.1, 255 aa)
- FolP, Dihydropteroate synthase (COG0294; EC 2.5.1.15): K6T50_RS00360 (WP_222607479.1, 861 aa), K6T50_RS02655 (WP_222607882.1, 381 aa)
- FolC, Folylpolyglutamate synthase/Dihydrofolate synthase (COG0285; EC 6.3.2.12;EC 6.3.2.17): K6T50_RS00360 (WP_222607479.1, 861 aa)
- FolA, Dihydrofolate reductase (COG0262; EC 1.5.1.3): K6T50_RS02730 (WP_222607897.1, 192 aa), K6T50_RS04985 (WP_222608299.1, 178 aa), K6T50_RS15555 (WP_222609084.1, 161 aa)
Not found in this genome: FolE (COG0302), PhoA (COG1785), FolB (COG1539), FolK (COG0801)

Pathway or system: Folate biosynthesis.
